7-cyano-7-deazaguanine biosynthesis in Haloarchaeobius iranensis

Class: Purine metabolism. Proteins placed by automatic annotation (unreviewed entries).

Member: 7-carboxy-7-deazaguanine synthase (EC 4.3.99.3). Genes: queE (SAMN05192554_108160, A0A1G9WP96)
  6-carboxy-5,6,7,8-tetrahydropterin + H(+) = 7-carboxy-7-carbaguanine + NH4(+) [RHEA:27974]
Member: 7-cyano-7-deazaguanine synthase (EC 6.3.4.20). Genes: queC (SAMN05192554_108159, A0A1G9WMW9)
  7-carboxy-7-carbaguanine + NH4(+) + 2 ATP = 7-cyano-7-carbaguanine + 2 AMP + 2 diphosphate + 2 H(+) [RHEA:27982]
